MapMan bin: Cellular respiration > oxidative phosphorylation > cytochrome c oxidase complex > accessory assembly components > component COX14
Species: Lupinus albus
Database: MapMan bin assignment (PLAZA 5.0)
Identifier: 2.4.5.2.2
Parent bin: Cellular respiration > oxidative phosphorylation > cytochrome c oxidase complex > accessory assembly components

Genes assigned to this bin (1):
- Lalb_Chr13g0298021
